1796606.3 (emmamglass/ProbioticsAndWomensHealth): Caprolactam degradation
Organism: Cupriavidus nantongensis
5 reactions and 16 genes.
The model file names no subsystems; reactions are grouped by the subsystem or pathway that their identifiers have in BiGG, VMH, KEGG or MetaCyc, so a group may be only a fragment of its pathway.
Gene identifiers with a prefix, such as cti:RALTA_B0319, appear to be sequence matches in KEGG and can belong to other species.

1. dicarboxylate acyl-coa dehydrogenase (c6:0), EC 1.3.99.-
   FADH2 + 5-Carboxy-2-pentenoyl-CoA -> Adipyl-CoA + FAD  (cytosol)
   Genes: cti:RALTA_B0319 or cti:RALTA_B2286

2. N-cyclohexylformamide hydro-lyase, EC 4.2.1.103
   N-Cyclohexylformamide + H+ <-> Cyclohexyl isocyanide + H2O  (cytosol)
   Genes: afi:Acife_1491 or mlg:CWB41_14540 or actw:F7P10_15565 or tgr:Tgr7_1680

3. Cyclohexanone,Nadph:Oxygen Oxidoreductase (6-Hydroxylating 1,2-Lactonizing), EC 1.14.13.22
   Cyclohexanone + NADPH + O2 + H+ -> 2-Oxepanone + H2O + NADP  (cytosol)
   Genes: aci:ACIAD2339

4. epsilon-Caprolactone lactonohydrolase, EC 3.1.1.-, 3.1.1.17
   2-Oxepanone + H2O -> 6-Hydroxyhexanoate + H+  (cytosol)
   Genes: amon:H9L24_13245 or pla:Plav_0870 or mmes:MMSR116_21735 or kphy:AOZ06_24390 or gsn:YC6258_00636 or cti:RALTA_B1942 or hyb:Q5W_20125 or lmoi:VV02_16325 or lmoi:VV02_08280

5. rxn04472, EC 1.14.13.22
   2-Hydroxycyclohexan-1-one + NADPH + O2 + H+ -> 1-Oxa-2-oxo-3-hydroxycycloheptane + H2O + NADP  (cytosol)
   Genes: aci:ACIAD2339